Organism: Pyrococcus abyssi GE5 Orsay, genome GCF_000195935.2 (Euryarchaeota); 1 of 2 orthologous groups of one pathway present.

- AsnB, Asparagine synthetase B (glutamine-hydrolyzing) (COG0367; EC 6.3.5.4): PAB_RS06030 (WP_010868250.1, 479 aa), PAB_RS06165 (WP_010868273.1, 611 aa)
Not found in this genome: AsnA (COG2502)

Pathway or system: Asparagine biosynthesis.
